Isopentenyl diphosphate biosynthesis via DXP pathway in Morganella psychrotolerans

Class: Isoprenoid biosynthesis. Proteins placed by automatic annotation (unreviewed entries).

Sub-pathway: isopentenyl diphosphate from 1-deoxy-D-xylulose 5-phosphate
Step 1 of 6: 1-deoxy-D-xylulose-5-phosphate reductoisomerase (EC 1.1.1.267). Genes: dxr (AYY18_18220, A0A1B8HN42)
  2-C-methyl-D-erythritol 4-phosphate + NADP(+) = 1-deoxy-D-xylulose 5-phosphate + NADPH + H(+) [RHEA:13717]
Step 2 of 6: 2-C-methyl-D-erythritol 4-phosphate cytidylyltransferase (EC 2.7.7.60). Genes: ispD (AYY18_06300, A0A1B8HBC7)
  2-C-methyl-D-erythritol 4-phosphate + CTP + H(+) = 4-CDP-2-C-methyl-D-erythritol + diphosphate [RHEA:13429]
Step 3 of 6: 4-(cytidine 5'-diphospho)-2-C-methyl-D-erythritol kinase (EC 2.7.1.148). Genes: ispE (AYY18_15935, A0A1B8HSC1)
  4-CDP-2-C-methyl-D-erythritol + ATP = 4-CDP-2-C-methyl-D-erythritol 2-phosphate + ADP + H(+) [RHEA:18437]
Step 4 of 6: 2-C-methyl-D-erythritol 2,4-cyclodiphosphate synthase (EC 4.6.1.12). Genes: ispF (AYY18_06305, A0A1B8HBE2)
  4-CDP-2-C-methyl-D-erythritol 2-phosphate = 2-C-methyl-D-erythritol 2,4-cyclic diphosphate + CMP [RHEA:23864]
Step 5 of 6: (E)-4-hydroxy-3-methylbut-2-enyl-diphosphate synthase (flavodoxin) (EC 1.17.7.3). Genes: ispG (AYY18_05080, A0A1B8HEW8)
  (2E)-4-hydroxy-3-methylbut-2-enyl diphosphate + oxidized [flavodoxin] + H2O + 2 H(+) = 2-C-methyl-D-erythritol 2,4-cyclic diphosphate + reduced [flavodoxin] [RHEA:43604]
Step 6 of 6: 4-hydroxy-3-methylbut-2-enyl diphosphate reductase (EC 1.17.7.4). Genes: ispH (AYY18_13385, A0A1B8HTA0)
  dimethylallyl diphosphate + 2 oxidized [2Fe-2S]-[ferredoxin] + H2O = (2E)-4-hydroxy-3-methylbut-2-enyl diphosphate + 2 reduced [2Fe-2S]-[ferredoxin] + 2 H(+) [RHEA:24825]
  isopentenyl diphosphate + 2 oxidized [2Fe-2S]-[ferredoxin] + H2O = (2E)-4-hydroxy-3-methylbut-2-enyl diphosphate + 2 reduced [2Fe-2S]-[ferredoxin] + 2 H(+) [RHEA:24488]
